Phosphatidylcholine biosynthesis in Pisolithus microcarpus 441

Class: Phospholipid metabolism. Proteins placed by automatic annotation (unreviewed entries).

Member: phosphatidylethanolamine N-methyltransferase (EC 2.1.1.17). Genes: PISMIDRAFT_336783 (A0A0C9YEU1)
  a 1,2-diacyl-sn-glycero-3-phosphoethanolamine + S-adenosyl-L-methionine = a 1,2-diacyl-sn-glycero-3-phospho-N-methylethanolamine + S-adenosyl-L-homocysteine + H(+) [RHEA:11164]
Member: phosphatidyl-N-methylethanolamine N-methyltransferase (EC 2.1.1.71). Genes: PISMIDRAFT_359376 (A0A0C9XP59)
  a 1,2-diacyl-sn-glycero-3-phospho-N-methylethanolamine + S-adenosyl-L-methionine = a 1,2-diacyl-sn-glycero-3-phospho-N,N-dimethylethanolamine + S-adenosyl-L-homocysteine + H(+) [RHEA:32735]
  a 1,2-diacyl-sn-glycero-3-phospho-N,N-dimethylethanolamine + S-adenosyl-L-methionine = a 1,2-diacyl-sn-glycero-3-phosphocholine + S-adenosyl-L-homocysteine + H(+) [RHEA:32739]
Other members. Genes: PISMIDRAFT_31106 (A0A0C9YK96)
